Valine, leucine, and isoleucine metabolism in Bacillus alkalinitrilicus DSM 22532
Subsystem of EMBL GEMs Bacillus alkalinitrilicus DSM 22532, a genome-scale metabolic model of Bacillus alkalinitrilicus DSM 22532. It holds 19 reactions and 21 genes.
The model file names no subsystems; reactions are grouped by the subsystem or pathway that their identifiers have in BiGG, VMH, KEGG or MetaCyc, so a group may be only a fragment of its pathway.

- H2O + (S)-3-Hydroxyisobutyryl-CoA → Coenzyme A + H+ + 3-Hydroxy-2-methylpropanoate in the cytosol. 3-hydroxyisobutyryl-CoA hydrolase (EC 3.1.2.4), encoded by WP_078430648.1.
- H+ + 2 Pyruvate → (S)-2-Acetolactate + CO2 in the cytosol. Acetolactate synthase (EC 2.2.1.6), encoded by WP_075385747.1 and WP_078430191.1.
- (R)-2,3-Dihydroxy-3-methylbutanoate + Nicotinamide adenine dinucleotide phosphate ⇌ (S)-2-Acetolactate + H+ + Nicotinamide adenine dinucleotide phosphate - reduced in the cytosol. Ketol-acid reductoisomerase (2,3-dihydroxy-3-methylbutanoate) (EC 1.1.1.86), encoded by WP_075385748.1.
- O2 + 2 Isobutyryl-CoA → 2 H2O + 2 2-Methylprop-2-enoyl-CoA in the cytosol. Acyl CoA dehydrogenase  isobutyryl CoA (EC 1.3.99.2), encoded by WP_078427075.1 or WP_078429035.1 or WP_078429950.1.
- (R)-2,3-Dihydroxy-3-methylbutanoate → 3-Methyl-2-oxobutanoate + H2O in the cytosol. Dihydroxy-acid dehydratase (2,3-dihydroxy-3-methylbutanoate) (EC 4.2.1.9), encoded by WP_078427776.1 or WP_078430190.1.
- 3-Methyl-2-oxobutanoate + Acetyl-CoA + H2O → 3-Carboxy-3-hydroxy-4-methylpentanoate + Coenzyme A + H+ in the cytosol. 2-isopropylmalate synthase (EC 2.3.3.13), encoded by WP_078427294.1 or WP_078428591.1 or WP_078430192.1.
- 2-Isopropylmaleate + H2O ⇌ 3-Carboxy-3-hydroxy-4-methylpentanoate in the cytosol. 2-isopropylmalate hydratase (EC 4.2.1.33), encoded by WP_078427541.1 or (WP_075385751.1 and WP_075385752.1) or (WP_078427541.1 and WP_078427542.1).
- H2O + Nicotinamide adenine dinucleotide + L-Valine ⇌ 3-Methyl-2-oxobutanoate + H+ + Nicotinamide adenine dinucleotide - reduced + Ammonium in the cytosol. Valine dehydrogenase (EC 1.4.1.23, 1.4.1.9), encoded by WP_075385024.1.
- 2-Oxoglutarate + L-Valine ⇌ 3-Methyl-2-oxobutanoate + L-Glutamate in the cytosol. Valine transaminase (EC 2.6.1.6), encoded by WP_078428432.1 or WP_078430189.1.
- 2-Oxoglutarate + L-Isoleucine ⇌ (S)-3-Methyl-2-oxopentanoate + L-Glutamate in the cytosol. Isoleucine transaminase (EC 2.6.1.42), encoded by WP_078428432.1 or WP_078430189.1.
- 2-Oxoglutarate + L-Leucine ⇌ 4-Methyl-2-oxopentanoate + L-Glutamate in the cytosol. Leucine transaminase (EC 2.6.1.67), encoded by WP_078428432.1 or WP_078430189.1.
- H2O + L-Leucine + Nicotinamide adenine dinucleotide ⇌ 4-Methyl-2-oxopentanoate + H+ + Nicotinamide adenine dinucleotide - reduced + Ammonium in the cytosol. L leucine dehydrogenase (EC 1.4.1.9), encoded by WP_075385024.1.
- 3-Carboxy-2-hydroxy-4-methylpentanoate + Nicotinamide adenine dinucleotide → 3-Carboxy-4-methyl-2-oxopentanoate + H+ + Nicotinamide adenine dinucleotide - reduced in the cytosol. 3-isopropylmalate dehydrogenase (EC 1.1.1.85), encoded by WP_078430193.1.
- 3-Carboxy-4-methyl-2-oxopentanoate + H+ → 4-Methyl-2-oxopentanoate + CO2 in the cytosol. 2-Oxo-4-methyl-3-carboxypentanoate decarboxylation (EC 1.1.1.85), spontaneous (no gene).
- 3-Carboxy-2-hydroxy-4-methylpentanoate ⇌ 2-Isopropylmaleate + H2O in the cytosol. 3-isopropylmalate dehydratase (EC 4.2.1.33), encoded by WP_078427541.1 or (WP_075385751.1 and WP_075385752.1) or (WP_078427541.1 and WP_078427542.1).
- L-Threonine → 2-Oxobutanoate + Ammonium in the cytosol. L-threonine deaminase (EC 4.3.1.19), encoded by WP_075384719.1.
- 2-Oxobutanoate + H+ + Pyruvate → (S)-2-Aceto-2-hydroxybutanoate + CO2 in the cytosol. 2-aceto-2-hydroxybutanoate synthase (EC 2.2.1.6), encoded by WP_075385747.1 and WP_078430191.1.
- (S)-2-Aceto-2-hydroxybutanoate + H+ + Nicotinamide adenine dinucleotide phosphate - reduced ⇌ (R)-2,3-Dihydroxy-3-methylpentanoate + Nicotinamide adenine dinucleotide phosphate in the cytosol. Ketol-acid reductoisomerase (2-Acetolactate) (EC 1.1.1.86), encoded by WP_075385748.1.
- (R)-2,3-Dihydroxy-3-methylpentanoate → (S)-3-Methyl-2-oxopentanoate + H2O in the cytosol. Dihydroxy-acid dehydratase (2,3-dihydroxy-3-methylpentanoate) (EC 4.2.1.9), encoded by WP_078427776.1 or WP_078430190.1.

Genes: WP_078430648.1, WP_075385747.1, WP_078430191.1, WP_078427075.1, WP_078429035.1, WP_078429950.1, WP_078427776.1, WP_078430190.1, WP_078428432.1, WP_078430189.1, WP_078430193.1, WP_078427541.1, WP_075385751.1, WP_075385752.1, WP_078427542.1, WP_078427294.1, WP_078428591.1, WP_078430192.1, WP_075385748.1, WP_075385024.1, WP_075384719.1